Organism: Mus musculus (translated from human by orthology)
Evidence: text mining, prediction, high-throughput screens or automatic expansion of pathway diagrams; not curated as such by hand

Text-mined or predicted regulation:
1. Nr2f1 induces transcription of [this gene product] [ExTRI; PMID 12943735, 15611122, 15666827, 22172629]
2. Ar (Androgen receptor) induces transcription of [this gene product] [ExTRI; PMID 12943728, 19221003]
3. Junb (Transcription factor JunB) induces transcription of [this gene product] [ExTRI; PMID 15666830, 16461926]
4. Dmrt1 (Doublesex- and mab-3-related transcription factor 1) induces transcription of [this gene product] [ExTRI; PMID 22337331]
5. Fos (Protein c-Fos) induces transcription of [this gene product] [ExTRI, PAZAR, DoRothEA confidence D; PMID 9746364]
6. Foxl2 (Forkhead box protein L2) induces transcription of [this gene product] [ExTRI; PMID 22337331]
7. Jun (Transcription factor Jun) induces transcription of [this gene product] [ExTRI; PMID 9746364]
8. Jund (Transcription factor JunD) induces transcription of [this gene product] [ExTRI; PMID 9746364]
9. Pitx1 (Pituitary homeobox 1) induces transcription of [this gene product] [ExTRI; PMID 12915995]
10. Preb (Guanine nucleotide-exchange factor SEC12) induces transcription of [this gene product] [ExTRI; PMID 18801336]
11. Ssrp1 (FACT complex subunit SSRP1) induces transcription of [this gene product] [ExTRI; PMID 22079243]
12. Transcription factors without a cited paper, each regulates transcription of [this gene product]: Egr1, Esr1, Tfap2c, Znf263 [PAZAR, DoRothEA confidence D]

Target: Cyp11b2
Identifier: P15539
Protein name: Cytochrome P450 11B2, mitochondrial